# Insulin signaling pathway - Xenopus tropicalis (tropical clawed frog)
KEGG pathway xtr04910
Organism: Xenopus tropicalis (tropical clawed frog) (Eukaryotes > Animals > Amphibians > Anura)
Projected from a reference pathway through KEGG orthologs, so not all of it need apply to this organism.
Class: Organismal Systems > Endocrine system

Insulin binding to its receptor results in the tyrosine phosphorylation of insulin receptor substrates (IRS) by the insulin receptor tyrosine kinase (INSR). This allows association of IRSs with the regulatory subunit of phosphoinositide 3-kinase (PI3K). PI3K activates 3-phosphoinositide-dependent protein kinase 1 (PDK1), which activates Akt, a serine kinase. Akt in turn deactivates glycogen synthase kinase 3 (GSK-3), leading to activation of glycogen synthase (GYS) and thus glycogen synthesis. Activation of Akt also results in the translocation of GLUT4 vesicles from their intracellular pool to the plasma membrane, where they allow uptake of glucose into the cell. Akt also leads to mTOR-mediated activation of protein synthesis by eIF4 and p70S6K. The translocation of GLUT4 protein is also elicited through the CAP/Cbl/TC10 pathway, once Cbl is phosphorylated by INSR. Other signal transduction proteins interact with IRS including GRB2. GRB2 is part of the cascade including SOS, RAS, RAF and MEK that leads to activation of mitogen-activated protein kinase (MAPK) and mitogenic responses in the form of gene transcription. SHC is another substrate of INSR. When tyrosine phosphorylated, SHC associates with GRB2 and can thus activate the RAS/MAPK pathway independently of IRS-1.

Interactions and regulation (reference wiring, genes placed by orthology):
* sorbs1 binds flot2/flot1/100490322 [FLOT].
* rapgef1 binds cbl/cblb.
* rapgef1 activates rhoq.
* crk/crkl activates rhoq.
* exoc7 binds rhoq.
* exoc7 acts indirectly on slc2a4.
* slc2a4 is linked to D-Glucose (relation type not given).
* socs1 group (socs1, socs2, socs3, socs3l, socs4, 108647342 [SOCS1]) inhibits insr by dephosphorylation.
* insr activates sh2b2, cbl/cblb, shc1 group (shc1, shc2, shc3, shc4) and irs1/irs2/irs4 by phosphorylation.
* sh2b2 activates and inhibits cbl/cblb.
* irs1/irs2/irs4 activates grb2 and pik3cb group (pik3cb, pik3ca, pik3r3, pik3r1, pik3r2).
* pik3cb group activates prkcz/prkci, pdpk1 and the complex of rptor + mtor via Phosphatidylinositol-3,4,5-trisphosphate.
* prkcz/prkci indirectly activates slc2a4.
* prkcz/prkci acts indirectly on srebf1.
* srebf1 indirectly activates acaca/acacb, fasn, pklr and hk1 group (hk1, hk3, hkdc1, hkdc1l, gck, 100492955 [HK]).
* pdpk1 activates akt2/akt1 and rps6kb1 by phosphorylation.
* pdpk1 activates prkcz/prkci by phosphorylation.
* akt2/akt1 activates pde3b and the complex of rptor + mtor by phosphorylation.
* akt2/akt1 inhibits foxo1, gsk3b, bad and tsc2 by phosphorylation.
* akt2/akt1 acts indirectly on ppp1cc group (ppp1cc, ppp1cb, ppp1ca, ppp1r3b, ppp1r3c, ppp1r3a, ppp1r3d, ppp1r3c.2, ppp1r3e, 100486900 [PPP1R3]) and slc2a4.
* gsk3b inhibits gys1 by phosphorylation.
* gys1 activates Starch.
* foxo1 dissociates from ppargc1a.
* foxo1 induces expression of g6pc1.3 group (g6pc1.3, g6pc1, g6pc1.2, g6pc3), fbp1 group (fbp1, fbp2, fbp1l, 116406685 [FBP], 116406747 [FBP]) and pck2/pck1.
* ppp1cc group inhibits phkg1 group (phkg1, phkg2, calm1, calm2, calml4, phka1, phkb, phka2) by dephosphorylation.
* ppp1cc group activates gys1 by dephosphorylation.
* phkg1 group activates pygb/pygl/pygm by phosphorylation.
* pygb/pygl/pygm inhibits Starch.
* pde3b inhibits 3',5'-Cyclic AMP.
* 3',5'-Cyclic AMP activates prkaca group (prkaca, prkacb, prkar1b, prkar1a, prkar2a, prkar2b, 116407821 [PKA], 116407822 [PKA], 116407825 [PKA], 108648814 [PKA], 100488597 [PKA], 105946713 [PKA], 101731553 [PKA], 116411737 [PKA]).
* prkaca group activates lipe by phosphorylation.
* The complex of rptor + mtor activates rps6kb1 by phosphorylation.
* rps6kb1 activates rps6.
* grb2 activates sos1/sos2.
* sos1/sos2 activates hras group (hras, krasl, kras, nras).
* hras group activates braf/raf1/araf.
* braf/raf1/araf activates map2k1 by phosphorylation.
* map2k1 activates mapk1 by phosphorylation.
* mapk1 activates mknk1/mknk2 and elk1 by phosphorylation.
* mknk1/mknk2 activates eif4e2/eif4e/eif4e1b by phosphorylation.
* shc1 group activates grb2.
* ptpn1 inhibits insr and irs1/irs2/irs4 by dephosphorylation.
* inppl1a/inppl1b inhibits Phosphatidylinositol-3,4,5-trisphosphate.
* inpp5a inhibits Phosphatidylinositol-3,4,5-trisphosphate.
* prkaa1 group (prkaa1, prkaa2, prkab2, prkab1, prkag3, prkag2, prkag1) inhibits acaca/acacb by phosphorylation.
* ins activates insr.
* mapk10/mapk8 inhibits irs1/irs2/irs4 by phosphorylation.
* ikbkb inhibits irs1/irs2/irs4 by phosphorylation.
* ptprf inhibits insr and irs1/irs2/irs4 by dephosphorylation.
* ptprf acts indirectly on shc1 group.
* The complex of tsc2 + tsc1 inhibits rheb.
* rheb activates the complex of rptor + mtor.

Genes:
* ins (100101718): insulin precursor [K04526]
* insr (100492718): insulin receptor isoform X1 [K04527; EC 2.7.10.1]
* irs1 (100495320): insulin receptor substrate 1 isoform X1 [K16172]
* irs2 (394823): insulin receptor substrate 1 [K16172]
* irs4 (100196925): insulin receptor substrate 4 [K07187]
* irs2 (100498409): insulin receptor substrate 2 [K07187]
* pik3r3 (549983): phosphatidylinositol 3-kinase regulatory subunit gamma [K02649]
* pik3r1 (100486835): phosphatidylinositol 3-kinase regulatory subunit alpha isoform X1 [K02649]
* pik3r2 (100497001): phosphatidylinositol 3-kinase regulatory subunit beta [K02649]
* pik3cb (780390): phosphatidylinositol 4,5-bisphosphate 3-kinase catalytic subunit beta isoform [K00922; EC 2.7.1.153]
* pik3ca (100144924): phosphatidylinositol 4,5-bisphosphate 3-kinase catalytic subunit alpha isoform [K00922; EC 2.7.1.153]
* pdpk1 (779524): 3-phosphoinositide-dependent protein kinase 1 [K06276; EC 2.7.11.1]
* akt2 (100144709): RAC-beta serine/threonine-protein kinase [K04456; EC 2.7.11.1]
* akt1 (100490038): RAC-alpha serine/threonine-protein kinase isoform X2 [K04456; EC 2.7.11.1]
* gsk3b (100489648): glycogen synthase kinase-3 beta isoform X1 [K03083; EC 2.7.11.26]
* gys1 (100490155): glycogen [starch] synthase, muscle [K00693; EC 2.4.1.11]
* ppp1cc (407879): serine/threonine-protein phosphatase PP1-gamma catalytic subunit [K06269; EC 3.1.3.16]
* ppp1cb (496958): serine/threonine-protein phosphatase PP1-beta catalytic subunit [K06269; EC 3.1.3.16]
* ppp1ca (100145598): protein phosphatase 1, catalytic subunit, alpha isozyme [K06269; EC 3.1.3.16]
* ppp1r3b (548704): protein phosphatase 1 regulatory subunit 3B [K07189]
* ppp1r3c (100127791): protein phosphatase 1 regulatory subunit 3C [K07189]
* ppp1r3a (100036661): protein phosphatase 1 regulatory subunit 3A isoform X1 [K07189]
* ppp1r3d (100490113): protein phosphatase 1 regulatory subunit 3D [K07189]
* ppp1r3c.2 (448158): protein phosphatase 1 regulatory subunit 3C [K07189]
* ppp1r3e (100486852): protein phosphatase 1 regulatory subunit 3E [K07189]
* 100486900: protein phosphatase 1 regulatory subunit 3D [K07189]
* phkg1 (448255): phosphorylase b kinase gamma catalytic chain, skeletal muscle/heart isoform [K00871; EC 2.7.11.19]
* phkg2 (779740): phosphorylase b kinase gamma catalytic chain, liver/testis isoform [K00871; EC 2.7.11.19]
* phka1 (100158624): phosphorylase b kinase regulatory subunit alpha, skeletal muscle isoform [K07190]
* phkb (100493974): phosphorylase b kinase regulatory subunit beta isoform X1 [K07190]
* phka2 (100498261): phosphorylase b kinase regulatory subunit alpha, liver isoform isoform X2 [K07190]
* calm1 (493522): calmodulin [K02183]
* calm2 (100496298): calmodulin-2 [K02183]
* calml4 (496530): calmodulin-like protein 4 [K02183]
* pygb (431680): glycogen phosphorylase, brain form [K00688; EC 2.4.1.1]
* pygl (779523): glycogen phosphorylase, liver form [K00688; EC 2.4.1.1]
* pygm (100491051): glycogen phosphorylase, muscle form [K00688; EC 2.4.1.1]
* pde3b (100487373): cGMP-inhibited 3',5'-cyclic phosphodiesterase B [K13296; EC 3.1.4.17]
* prkaca (549157): cAMP-dependent protein kinase catalytic subunit alpha [K04345; EC 2.7.11.11]
* prkacb (100038053): cAMP-dependent protein kinase catalytic subunit beta [K04345; EC 2.7.11.11]
* 116407821: putative protein kinase C delta type homolog [K04345; EC 2.7.11.11]
* 116407822: putative protein kinase C delta type homolog [K04345; EC 2.7.11.11]
* 116407825: protein kinase C delta type-like [K04345; EC 2.7.11.11]
* 108648814: protein kinase C delta type [K04345; EC 2.7.11.11]
* 100488597: protein kinase C delta type [K04345; EC 2.7.11.11]
* 105946713: protein kinase C delta type [K04345; EC 2.7.11.11]
* 101731553: serine/threonine-protein kinase N1 [K04345; EC 2.7.11.11]
* 116411737: protein kinase C delta type-like [K04345; EC 2.7.11.11]
* prkar1b (780384): cAMP-dependent protein kinase type I-beta regulatory subunit [K04739]
* prkar1a (594933): cAMP-dependent protein kinase type I-alpha regulatory subunit [K04739]
* prkar2a (100486265): cAMP-dependent protein kinase type II-alpha regulatory subunit [K04739]
* prkar2b (100495356): cAMP-dependent protein kinase type II-beta regulatory subunit isoform X1 [K04739]
* lipe (733899): hormone-sensitive lipase [K07188; EC 3.1.1.79]
* prkcz (100101769): protein kinase C zeta type [K18952; EC 2.7.11.13]
* prkci (503517): protein kinase C iota type [K06069; EC 2.7.11.13]
* slc2a4 (101731550): solute carrier family 2, facilitated glucose transporter member 4 [K07191]
* flot2 (496443): flotillin-2 [K07192]
* flot1 (733927): flotillin-1 [K07192]
* 100490322: flotillin-2 [K07192]
* sh2b2 (100488327): SH2B adapter protein 2 isoform X1 [K07193]
* sorbs1 (100380148): sorbin and SH3 domain-containing protein 1 isoform X7 [K06086]
* cbl (594900): E3 ubiquitin-protein ligase CBL [K04707; EC 2.3.2.27]
* cblb (448509): E3 ubiquitin-protein ligase CBL-B [K22517; EC 2.3.2.27]
* crk (448023): adapter molecule crk [K04438]
* crkl (394657): crk-like protein [K04438]
* rapgef1 (733953): rap guanine nucleotide exchange factor 1 [K06277]
* rhoq (100497782): rho-related GTP-binding protein RhoQ [K07194]
* exoc7 (549650): exocyst complex component 7 [K07195]
* srebf1 (100485631): sterol regulatory element-binding protein 1 isoform X1 [K07197]
* acaca (100495654): acetyl-CoA carboxylase 1 isoform X4 [K11262; EC 6.4.1.2, 6.3.4.14, 2.1.3.15]
* acacb (100192373): acetyl-CoA carboxylase 2 [K01946; EC 6.4.1.2, 6.3.4.14, 2.1.3.15]
* fasn (100487052): fatty acid synthase [K00665; EC 2.3.1.85]
* pklr (100380137): pyruvate kinase PKLR isoform X1 [K12406; EC 2.7.1.40]
* hk1 (100124752): hexokinase-1 [K00844; EC 2.7.1.1]
* hk3 (100145699): hexokinase-3 [K00844; EC 2.7.1.1]
* hkdc1 (100485269): hexokinase-2 [K00844; EC 2.7.1.1]
* hkdc1l (100493823): hexokinase HKDC1 [K00844; EC 2.7.1.1]
* 100492955: hexokinase-2 [K00844; EC 2.7.1.1]
* gck (100124905): glucokinase [K12407; EC 2.7.1.2]
* prkaa1 (100145520): 5'-AMP-activated protein kinase catalytic subunit alpha-1 [K07198; EC 2.7.11.31]
* prkaa2 (100216099): 5'-AMP-activated protein kinase catalytic subunit alpha-2 [K07198; EC 2.7.11.31]
* prkab2 (100127782): 5'-AMP-activated protein kinase subunit beta-2 [K07199]
* prkab1 (100380160): 5'-AMP-activated protein kinase subunit beta-1 [K07199]
* prkag3 (779860): 5'-AMP-activated protein kinase subunit gamma-3 [K07200]
* prkag2 (100158499): 5'-AMP-activated protein kinase subunit gamma-2 [K07200]
* prkag1 (100125135): 5'-AMP-activated protein kinase subunit gamma-1 [K07200]
* foxo1 (493378): forkhead box protein O1 [K07201]
* ppargc1a (100491667): peroxisome proliferator-activated receptor gamma coactivator 1-alpha isoform X1 [K07202]
* g6pc1.3 (448183): glucose-6-phosphatase, catalytic subunit, gene 3 [K01084; EC 3.1.3.9]
* g6pc1 (100125173): glucose-6-phosphatase, catalytic subunit, gene 1 [K01084; EC 3.1.3.9]
* g6pc1.2 (100127753): glucose-6-phosphatase, catalytic subunit, gene 2 [K01084; EC 3.1.3.9]
* g6pc3 (779477): glucose-6-phosphatase 3 [K01084; EC 3.1.3.9]
* fbp1 (394750): fructose-1,6-bisphosphatase 1 [K03841; EC 3.1.3.11]
* fbp2 (613108): fructose-1,6-bisphosphatase isozyme 2 [K03841; EC 3.1.3.11]
* 116406685: fructose-1,6-bisphosphatase 1-like [K03841; EC 3.1.3.11]
* 116406747: fructose-1,6-bisphosphatase 1-like [K03841; EC 3.1.3.11]
* fbp1l (100485303): fructose-1,6-bisphosphatase 1-like [K03841; EC 3.1.3.11]
* pck2 (394790): phosphoenolpyruvate carboxykinase [GTP], mitochondrial [K01596; EC 4.1.1.32]
* pck1 (733907): phosphoenolpyruvate carboxykinase, cytosolic [GTP] [K01596; EC 4.1.1.32]
* mtor (100491970): serine/threonine-protein kinase mTOR isoform X1 [K07203; EC 2.7.11.1]
* rptor (100170605): regulatory-associated protein of mTOR [K07204]
* rps6kb1 (394938): ribosomal protein S6 kinase beta-1 [K04688; EC 2.7.11.1]
* rps6 (394757): 40S ribosomal protein S6 [K02991]
* eif4e2 (448677): eukaryotic translation initiation factor 4E type 2 [K03259]
* eif4e (548663): eukaryotic translation initiation factor 4E [K03259]
* eif4e2 (548830): eukaryotic translation initiation factor 4E family member 2 [K03259]
* eif4e1b (100127761): eukaryotic translation initiation factor 4E type 1B isoform X1 [K03259]
* tsc1 (100380126): hamartin isoform X1 [K07206]
* tsc2 (100170546): tuberin [K07207]
* rheb (548676): GTP-binding protein Rheb [K07208]
* bad (100487418): bcl2-associated agonist of cell death [K02158]
* shc1 (116406911): SHC-transforming protein 1 isoform X1 [K06279]
* shc2 (100487416): SHC-transforming protein 2 [K17447]
* shc3 (100101768): SHC-transforming protein 3 [K17448]
* shc4 (100490718): SHC-transforming protein 4 [K17449]
* grb2 (493492): growth factor receptor-bound protein 2 [K04364]
* sos1 (100489960): son of sevenless homolog 1 [K03099]
* sos2 (100497015): son of sevenless homolog 2 [K03099]
* hras (549757): GTPase HRas [K02833]
* krasl (493396): Kirsten rat sarcoma viral oncogene homolog [K07827]
* kras (100485959): GTPase KRas isoform X2 [K07827]
* nras (549517): GTPase NRas [K07828]
* araf (100495479): serine/threonine-protein kinase A-Raf [K08845; EC 2.7.11.1]
* braf (779570): serine/threonine-protein kinase B-raf isoform X1 [K04365; EC 2.7.11.1]
* raf1 (549871): RAF proto-oncogene serine/threonine-protein kinase [K04366; EC 2.7.11.1]
* map2k1 (493420): dual specificity mitogen-activated protein kinase kinase 1 [K04368; EC 2.7.12.2]
* mapk1 (549881): mitogen-activated protein kinase 1 [K04371; EC 2.7.11.24]
* mknk1 (493413): MAP kinase-interacting serine/threonine-protein kinase 1 [K04372; EC 2.7.11.1]
* mknk2 (780232): MAP kinase-interacting serine/threonine-protein kinase 2 [K04372; EC 2.7.11.1]
* elk1 (100497609): ETS domain-containing protein Elk-1 isoform X1 [K04375]
* socs1 (496789): suppressor of cytokine signaling 1 [K04694]
* 108647342: suppressor of cytokine signaling 1 [K04694]
* socs2 (100151723): suppressor of cytokine signaling 2 [K04695]
* socs3 (448204): suppressor of cytokine signaling 3 [K04696]
* socs3l (394588): suppressor of cytokine signaling 3-Like [K04696]
* socs4 (549828): suppressor of cytokine signaling 4 [K04697]
* ptpn1 (549875): tyrosine-protein phosphatase non-receptor type 1 [K05696; EC 3.1.3.48]
* ptprf (100493254): receptor-type tyrosine-protein phosphatase F isoform X8 [K05695; EC 3.1.3.48]
* mapk10 (779515): mitogen-activated protein kinase 10 isoform 2 [K04440; EC 2.7.11.24]
* mapk8 (100170194): mitogen-activated protein kinase 8 [K04440; EC 2.7.11.24]
* ikbkb (448125): inhibitor of nuclear factor kappa-B kinase subunit beta [K07209; EC 2.7.11.10]
* inppl1a (100485745): phosphatidylinositol 3,4,5-trisphosphate 5-phosphatase 2 [K15909; EC 3.1.3.86]
* inppl1b (100496685): phosphatidylinositol 3,4,5-trisphosphate 5-phosphatase 2-like [K15909; EC 3.1.3.86]
* inpp5a (548959): type I inositol 1,4,5-trisphosphate 5-phosphatase [K01106; EC 3.1.3.56]

Compounds on the reference map, across all species:
D-Glucose; Starch; 3',5'-Cyclic AMP; Phosphatidylinositol-3,4,5-trisphosphate

Related pathways:
* Glycolysis / Gluconeogenesis; Fatty acid biosynthesis; Starch and sucrose metabolism; MAPK signaling pathway; Phosphatidylinositol signaling system; Apoptosis

References:
* Ogawa W and Kasuga M. [Mechanism of insulin action and diabetes mellitus] Seikagaku 75:1332-44 (2003)
* Bevan P. Insulin signalling. J Cell Sci 114:1429-30 (2001)
* Kanzaki M and Pessin JE. Insulin signaling: GLUT4 vesicles exit via the exocyst. Curr Biol 13:R574-6 (2003) doi:10.1016/S0960-9822(03)00478-0
* Moodie SA et al. Identification of the APS protein as a novel insulin receptor substrate. J Biol Chem 274:11186-93 (1999) doi:10.1074/jbc.274.16.11186
* Gual P et al. Positive and negative regulation of insulin signaling through IRS-1 phosphorylation. Biochimie 87:99-109 (2005) doi:10.1016/j.biochi.2004.10.019
* Le Good JA et al. Protein kinase C isotypes controlled by phosphoinositide 3-kinase through the protein kinase PDK1. Science 281:2042-5 (1998) PMID:9748166
* Saltiel AR and Kahn CR. Insulin signalling and the regulation of glucose and lipid metabolism. Nature 414:799-806 (2001) doi:10.1038/414799a
* Inoki K et al. Dysregulation of the TSC-mTOR pathway in human disease. Nat Genet 37:19-24 (2005) doi:10.1038/ng1494
* Ruggero D and Sonenberg N. The Akt of translational control. Oncogene 24:7426-34 (2005) doi:10.1038/sj.onc.1209098
* Nave BT et al. Mammalian target of rapamycin is a direct target for protein kinase B: identification of a convergence point for opposing effects of insulin and amino-acid deficiency on protein translation. Biochem J 344 Pt 2:427-31 (1999) doi:10.1042/bj3440427
* Pullen N et al. Phosphorylation and activation of p70s6k by PDK1. Science 279:707-10 (1998) PMID:9445476
* Ogawa W et al. Role of binding proteins to IRS-1 in insulin signalling. Mol Cell Biochem 182:13-22 (1998) PMID:9609110
* Ceresa BP and Pessin JE. Insulin regulation of the Ras activation/inactivation cycle. Mol Cell Biochem 182:23-9 (1998) PMID:9609111
* Pollak MN et al. Insulin-like growth factors and neoplasia. Nat Rev Cancer 4:505-18 (2004) doi:10.1038/nrc1387
* Datta SR et al. Akt phosphorylation of BAD couples survival signals to the cell-intrinsic death machinery. Cell 91:231-41 (1997) PMID:9346240
* Ferre P and Foufelle F. SREBP-1c transcription factor and lipid homeostasis: clinical perspective. Horm Res 68:72-82 (2007) doi:10.1159/000100426
* Raghow R et al. SREBPs: the crossroads of physiological and pathological lipid homeostasis. Trends Endocrinol Metab 19:65-73 (2008) doi:10.1016/j.tem.2007.10.009
* Clement S et al. The lipid phosphatase SHIP2 controls insulin sensitivity. Nature 409:92-7 (2001) doi:10.1038/35051094
* Backers K et al. The termination of PI3K signalling by SHIP1 and SHIP2 inositol 5-phosphatases. Adv Enzyme Regul 43:15-28 (2003) doi:10.1016/S0065-2571(02)00043-2
